Oxidative phosphorylation in Streptomyces capillispiralis

Class: Energy metabolism. Proteins placed by automatic annotation (unreviewed entries).

Member: cytochrome-c oxidase (EC 7.1.1.9). Genes: FHX78_115090 (A0A561TLY1), FHX78_115526 (A0A561TN25)
  4 Fe(II)-[cytochrome c] + O2 + 8 H(+)(in) = 4 Fe(III)-[cytochrome c] + 2 H2O + 4 H(+)(out) [RHEA:11436]
